N-acetylneuraminate degradation in Buttiauxella noackiae ATCC 51607

Class: Amino-sugar metabolism. Proteins placed by automatic annotation (unreviewed entries).

Sub-pathway: D-fructose 6-phosphate from N-acetylneuraminate
Step 1 of 5: N-acetylneuraminate lyase (EC 4.1.3.3). Genes: nanA (M979_3052, A0A1B7HKP7)
  aceneuramate = aldehydo-N-acetyl-D-mannosamine + pyruvate [RHEA:23296]
Step 3 of 5: N-acylglucosamine-6-phosphate 2-epimerase (EC 5.1.3.9). Genes: M979_4158 (A0A1B7HGW2)
  an N-acyl-D-glucosamine 6-phosphate = an N-acyl-D-mannosamine 6-phosphate [RHEA:23932]
Step 5 of 5: glucosamine-6-phosphate deaminase (EC 3.5.99.6). Genes: nagB (M979_0415, A0A1B7HZW2)
  alpha-D-glucosamine 6-phosphate + H2O = beta-D-fructose 6-phosphate + NH4(+) [RHEA:12172]
